# Secondary metabolism > phenolics > flavonoid biosynthesis > chalcones > chalcone synthase activity

Organism: Solanum lycopersicum
Source: MapMan bin assignment (PLAZA 5.0)

Secondary metabolism > phenolics > flavonoid biosynthesis > chalcones > chalcone synthase activity > chalcone synthase (CHS) (4):
LOC101245061, Solyc12g098090.1, CHS1, CHS2

Secondary metabolism > phenolics > flavonoid biosynthesis > chalcones > chalcone synthase activity > regulatory substrate adaptor of SCF ubiquitin ligase (KFB-CHS) (1):
LOC101246424

Identifier: 9.2.2.2.1
Parent bin: Secondary metabolism > phenolics > flavonoid biosynthesis > chalcones
Child terms with annotated genes: Secondary metabolism > phenolics > flavonoid biosynthesis > chalcones > chalcone synthase activity > chalcone synthase (CHS) (4); Secondary metabolism > phenolics > flavonoid biosynthesis > chalcones > chalcone synthase activity > regulatory substrate adaptor of SCF ubiquitin ligase (KFB-CHS) (1)
